Organism: Soboliphyme baturini. Proteins placed by automatic annotation (unreviewed entries).

Member: gluconokinase (EC 2.7.1.12). Genes: SBAD_LOCUS2012 (A0A183IEG8)
  D-gluconate + ATP = 6-phospho-D-gluconate + ADP + H(+) [RHEA:19433]

Pathway: D-gluconate degradation (carbohydrate acid metabolism) in Soboliphyme baturini.
